16bestgem Undaria pinnatifida: phytol degradation
Organism: Undaria pinnatifida
4 reactions and 56 genes.

1. phytol dehydrogenase
   phytol + NAD+ -> phytenal + NADH + H+  (cytosol)
   Genes: (UNPIN0889CG0020 and UNPIN0889CG0010) or (UNPIN0048CG0030 and UNPIN0915CG0060 and UNPIN0915CG0050 and UNPIN0048CG0040 and UNPIN0048CG0010 and UNPIN0048CG0020 and UNPIN0048CG0050) or (UNPIN0250CG0020) or (UNPIN0280CG0070) or (UNPIN2591CG0010 and UNPIN1120CG0040 and UNPIN2893CG0010 and UNPIN2812CG0010 and UNPIN0460CG0010) or (UNPIN0889CG0010) or (UNPIN2591CG0010 and UNPIN1120CG0040 and UNPIN2893CG0010 and UNPIN2812CG0010) or (UNPIN0018CG0230) or (UNPIN0053CG0130) or (UNPIN1120CG0030)

2. aldehyde dehydrogenase (NAD+)
   phytenal + NAD+ + H2O -> phytenate + NADH + 2 H+  (cytosol)
   Genes: (UNPIN0266CG0050) or (UNPIN1322CG0080) or (UNPIN2640CG0020 and UNPIN1050CG0010 and UNPIN1122CG0080 and UNPIN2640CG0030) or (UNPIN0024CG0650) or (UNPIN0272CG0170) or (UNPIN0266CG0050 and UNPIN0272CG0170) or (UNPIN0464CG0010 and UNPIN1322CG0080) or (UNPIN2640CG0030) or (UNPIN1122CG0080) or (UNPIN0017CG0270) or (UNPIN1082CG0020 and UNPIN0093CG0010) or (UNPIN0301CG0030) or (UNPIN0031CG0550 and UNPIN0031CG0560) or (UNPIN2640CG0020 and UNPIN1050CG0010 and UNPIN2640CG0030)

3. phytenoyl-CoA synthetase
   phytenate + ATP + CoA -> phytenoyl-CoA + AMP + diphosphate  (cytosol)
   Genes: (UNPIN1217CG0030) or (UNPIN0436CG0010) or (UNPIN0430CG0090) or (UNPIN0034CG0400) or (UNPIN0837CG0010) or (UNPIN0024CG0380) or (UNPIN0034CG0380) or (UNPIN0034CG0400 and UNPIN0034CG0390 and UNPIN0034CG0380) or (UNPIN0259CG0150) or (UNPIN0298CG0030) or (UNPIN0034CG0400 and UNPIN0034CG0380) or (UNPIN0034CG0390) or (UNPIN0596CG0040 and UNPIN0382CG0110) or (UNPIN0298CG0020)

4. RXN66-482
   phytenoyl-CoA + NADPH + H+ -> phytanoyl-CoA + NADP+  (cytosol)
   Genes: (UNPIN2493CG0010) or (UNPIN0297CG0150) or (UNPIN0051CG0310) or (UNPIN2493CG0010 and UNPIN3865CG0010) or (UNPIN0297CG0160) or (UNPIN0024CG0610) or (UNPIN0053CG0370) or (UNPIN0809CG0020 and UNPIN0717CG0030)

Genes: UNPIN0889CG0020, UNPIN0889CG0010, UNPIN0048CG0030, UNPIN0915CG0060, UNPIN0915CG0050, UNPIN0048CG0040, UNPIN0048CG0010, UNPIN0048CG0020, UNPIN0048CG0050, UNPIN0250CG0020, UNPIN0280CG0070, UNPIN2591CG0010, UNPIN1120CG0040, UNPIN2893CG0010, UNPIN2812CG0010, UNPIN0460CG0010, UNPIN0018CG0230, UNPIN0053CG0130, UNPIN1120CG0030, UNPIN0266CG0050, UNPIN1322CG0080, UNPIN2640CG0020, UNPIN1050CG0010, UNPIN1122CG0080, UNPIN2640CG0030, UNPIN0024CG0650, UNPIN0272CG0170, UNPIN0464CG0010, UNPIN0017CG0270, UNPIN1082CG0020, UNPIN0093CG0010, UNPIN0301CG0030, UNPIN0031CG0550, UNPIN0031CG0560, UNPIN1217CG0030, UNPIN0436CG0010, UNPIN0430CG0090, UNPIN0034CG0400, UNPIN0837CG0010, UNPIN0024CG0380, UNPIN0034CG0380, UNPIN0034CG0390, UNPIN0259CG0150, UNPIN0298CG0030, UNPIN0596CG0040, UNPIN0382CG0110, UNPIN0298CG0020, UNPIN2493CG0010, UNPIN0297CG0150, UNPIN0051CG0310, UNPIN3865CG0010, UNPIN0297CG0160, UNPIN0024CG0610, UNPIN0053CG0370, UNPIN0809CG0020, UNPIN0717CG0030